Phytohormone action > signalling peptides > CRP (cysteine-rich-peptide) category > EPF/EPFL-peptide activity
Dioscorea dumetorum, MapMan bin assignment (PLAZA 5.0)

Identifier: 11.10.2.3
Parent bin: Phytohormone action > signalling peptides > CRP (cysteine-rich-peptide) category
Child terms with annotated genes: Phytohormone action > signalling peptides > CRP (cysteine-rich-peptide) category > EPF/EPFL-peptide activity > EPF/EPFL-precursor polypeptide (7); Phytohormone action > signalling peptides > CRP (cysteine-rich-peptide) category > EPF/EPFL-peptide activity > ERF-peptide receptor (ER) (3); Phytohormone action > signalling peptides > CRP (cysteine-rich-peptide) category > EPF/EPFL-peptide activity > EPF-peptide receptor (TMM) (3)

Phytohormone action > signalling peptides > CRP (cysteine-rich-peptide) category > EPF/EPFL-peptide activity > EPF/EPFL-precursor polypeptide (7):
- DDU274G0573
- DDU222G0014
- DDU613G0562
- DDU783G0008
- DDU784G0024
- DDU801G0449
- DDU565G0189

Phytohormone action > signalling peptides > CRP (cysteine-rich-peptide) category > EPF/EPFL-peptide activity > ERF-peptide receptor (ER) (3):
DDU835G0031 DDU002G0160 DDU539G0011

Phytohormone action > signalling peptides > CRP (cysteine-rich-peptide) category > EPF/EPFL-peptide activity > EPF-peptide receptor (TMM) (3):
- DDU345G0010
- DDU613G0527
- DDU688G0016
